A KEGG organism pathway
Organism: Staphylococcus haemolyticus JCSC1435 (Prokaryotes > Bacteria > Bacilli > Staphylococcus)
Derived from the reference map by orthology, which does not show that the pathway is active here.

Reaction sequence 1:
1) L-Ornithine <=> L-Glutamate 5-semialdehyde. L-Ornithine + 2-Oxoglutarate <=> L-Glutamate 5-semialdehyde + L-Glutamate (R00667, EC 2.6.1.13). Catalysed by ornithine--oxo-acid transaminase: rocD (SH1993).
2) L-Glutamate 5-semialdehyde <=> (S)-1-Pyrroline-5-carboxylate. L-Glutamate 5-semialdehyde <=> (S)-1-Pyrroline-5-carboxylate + H2O (R03314). Non-enzymatic.
3) (S)-1-Pyrroline-5-carboxylate <=> L-Proline. L-Proline + NAD+ <=> (S)-1-Pyrroline-5-carboxylate + NADH + H+ (R01248, EC 1.5.1.2). Catalysed by pyrroline-5-carboxylate reductase: unnamed protein product (SH1413). Alternatively: L-Proline + NADP+ <=> (S)-1-Pyrroline-5-carboxylate + NADPH + H+ (R01251, EC 1.5.1.2). Catalysed by pyrroline-5-carboxylate reductase: unnamed protein product.
4) L-Proline => (S)-1-Pyrroline-5-carboxylate. L-Proline + Quinone <=> (S)-1-Pyrroline-5-carboxylate + Hydroquinone (R01253, EC 1.5.5.2). Catalysed by proline dehydrogenase: unnamed protein product (SH1157).

Further reactions:
- N4-Acetylaminobutanal => 4-Acetamidobutanoate. N4-Acetylaminobutanal + NAD+ + H2O <=> 4-Acetamidobutanoate + NADH + H+ (R05050, EC 1.2.1.3). Catalysed by aldehyde dehydrogenase (NAD+): unnamed protein product (SH0913), aldA (SH0547).
- L-Glutamate 5-semialdehyde => L-Glutamate. L-Glutamate 5-semialdehyde + NADP+ + H2O <=> L-Glutamate + NADPH + H+ (R13148, EC 1.2.1.88). Catalysed by 1-pyrroline-5-carboxylate dehydrogenase: rocA (SH0500).
- N(omega)-Hydroxyarginine => Nitric oxide. 2 N(omega)-Hydroxyarginine + Reduced flavodoxin + 2 Oxygen <=> 2 L-Citrulline + 2 Nitric oxide + Oxidized flavodoxin + 2 H2O (R11713, EC 1.14.14.47). Catalysed by nitric-oxide synthase, bacterial: unnamed protein product (SH1038).
- L-Arginine => N(omega)-Hydroxyarginine. 2 L-Arginine + 2 Reduced flavodoxin + 2 Oxygen <=> 2 N(omega)-Hydroxyarginine + 2 Oxidized flavodoxin + 2 H2O (R11712, EC 1.14.14.47). Catalysed by nitric-oxide synthase, bacterial: unnamed protein product.
- 4-Aminobutyraldehyde => 4-Aminobutanoate. 4-Aminobutyraldehyde + NADP+ + H2O <=> 4-Aminobutanoate + NADPH + H+ (R01986, EC 1.2.1.3). Catalysed by aldehyde dehydrogenase (NAD+): unnamed protein product, aldA.
- 4-Aminobutyraldehyde => 4-Aminobutanoate. 4-Aminobutyraldehyde + NAD+ + H2O <=> 4-Aminobutanoate + NADH + H+ (R02549, EC 1.2.1.3). Catalysed by aldehyde dehydrogenase (NAD+): unnamed protein product, aldA.
- Putrescine => N-Acetylputrescine. Acetyl-CoA + Putrescine <=> CoA + N-Acetylputrescine (R01154, EC 2.3.1.57). Catalysed by diamine N-acetyltransferase: unnamed protein product (SH2531), unnamed protein product (SH0384).
- L-Glutamate 5-semialdehyde => L-Glutamate. L-Glutamate 5-semialdehyde + NAD+ + H2O <=> L-Glutamate + NADH + H+ (R00245, EC 1.2.1.88). Catalysed by 1-pyrroline-5-carboxylate dehydrogenase: rocA.
- (S)-1-Pyrroline-5-carboxylate => L-Glutamate. (S)-1-Pyrroline-5-carboxylate + NAD+ + 2 H2O <=> L-Glutamate + NADH + H+ (R00707, EC 1.2.1.88). Catalysed by 1-pyrroline-5-carboxylate dehydrogenase: rocA.
- L-1-Pyrroline-3-hydroxy-5-carboxylate => Hydroxyproline. Hydroxyproline + NAD+ <=> L-1-Pyrroline-3-hydroxy-5-carboxylate + NADH + H+ (R03291, EC 1.5.1.2). Catalysed by pyrroline-5-carboxylate reductase: unnamed protein product.
- L-1-Pyrroline-3-hydroxy-5-carboxylate => Hydroxyproline. Hydroxyproline + NADP+ <=> L-1-Pyrroline-3-hydroxy-5-carboxylate + NADPH + H+ (R03293, EC 1.5.1.2). Catalysed by pyrroline-5-carboxylate reductase: unnamed protein product.
- L-4-Hydroxyglutamate semialdehyde => L-erythro-4-Hydroxyglutamate. L-erythro-4-Hydroxyglutamate + NADH + H+ <=> L-4-Hydroxyglutamate semialdehyde + NAD+ + H2O (R05051, EC 1.2.1.88). Catalysed by 1-pyrroline-5-carboxylate dehydrogenase: rocA.
- L-erythro-4-Hydroxyglutamate => (4R)-4-Hydroxy-2-oxoglutarate. D-Aspartate + (4R)-4-Hydroxy-2-oxoglutarate <=> Oxaloacetate + L-erythro-4-Hydroxyglutamate (R05053, EC 2.6.1.21). Catalysed by D-alanine transaminase: dat (SH1172).
- L-1-Pyrroline-3-hydroxy-5-carboxylate => L-erythro-4-Hydroxyglutamate. L-1-Pyrroline-3-hydroxy-5-carboxylate + NAD+ + 2 H2O <=> L-erythro-4-Hydroxyglutamate + NADH + H+ (R04444, EC 1.2.1.88). Catalysed by 1-pyrroline-5-carboxylate dehydrogenase: rocA.
- L-1-Pyrroline-3-hydroxy-5-carboxylate => L-erythro-4-Hydroxyglutamate. L-1-Pyrroline-3-hydroxy-5-carboxylate + NADP+ + 2 H2O <=> L-erythro-4-Hydroxyglutamate + NADPH + H+ (R04445, EC 1.2.1.88). Catalysed by 1-pyrroline-5-carboxylate dehydrogenase: rocA.

The pathway described above: Arginine and proline metabolism - Staphylococcus haemolyticus JCSC1435
KEGG pathway sha00330
Class: Metabolism > Amino acid metabolism

Modules complete in this genome:
- Proline degradation, proline => glutamate (M00970)
- Proline metabolism (M00972)
